A KEGG organism pathway
Organism: Lactococcus formosensis (Prokaryotes > Bacteria > Bacilli > Lactococcus)
Derived from the reference map by orthology, which does not show that the pathway is active here.
Only part of this genome's gene assignments is listed here.

## Reaction sequence 1 (genes listed for only part of it)
1. CO2 + D-Ribulose 1,5-bisphosphate => 3-Phospho-D-glycerate. Reaction R00024.
2. 3-Phospho-D-glycerate => 3-Phospho-D-glyceroyl phosphate. ATP + 3-Phospho-D-glycerate <=> ADP + 3-Phospho-D-glyceroyl phosphate (R01512, EC 2.7.2.3). Catalysed by phosphoglycerate kinase: LMK00_10575.
3. 3-Phospho-D-glyceroyl phosphate => D-Glyceraldehyde 3-phosphate. D-Glyceraldehyde 3-phosphate + Orthophosphate + NAD+ <=> 3-Phospho-D-glyceroyl phosphate + NADH + H+ (R01061, EC 1.2.1.12). Catalysed by glyceraldehyde 3-phosphate dehydrogenase (phosphorylating): gap (LMK00_11445).
4. D-Glyceraldehyde 3-phosphate <=> Glycerone phosphate (R01015, EC 5.3.1.1). Catalysed by triosephosphate isomerase (TIM): tpiA (LMK00_03495).
5. D-Glyceraldehyde 3-phosphate + Glycerone phosphate => D-Fructose 1,6-bisphosphate. D-Fructose 1,6-bisphosphate <=> Glycerone phosphate + D-Glyceraldehyde 3-phosphate (R01068, EC 4.1.2.13). Catalysed by fructose-bisphosphate aldolase, class II: LMK00_09685.
6. D-Fructose 1,6-bisphosphate => D-Fructose 6-phosphate. D-Fructose 1,6-bisphosphate + H2O <=> D-Fructose 6-phosphate + Orthophosphate (R00762, EC 3.1.3.11). Catalysed by fructose-1,6-bisphosphatase III: LMK00_08510.
7. D-Fructose 6-phosphate + D-Glyceraldehyde 3-phosphate <=> D-Erythrose 4-phosphate + D-Xylulose 5-phosphate (R01067, EC 2.2.1.1). Catalysed by transketolase: tkt (LMK00_07955).
8. D-Erythrose 4-phosphate + Glycerone phosphate => Sedoheptulose 1,7-bisphosphate. Sedoheptulose 1,7-bisphosphate <=> Glycerone phosphate + D-Erythrose 4-phosphate (R01829, EC 4.1.2.13). Catalysed by fructose-bisphosphate aldolase, class II: LMK00_09685.
9. From the product of step 7: D-Erythrose 4-phosphate + D-Fructose 6-phosphate => Sedoheptulose 7-phosphate + D-Glyceraldehyde 3-phosphate. Reaction R08575.
10. From the product of step 8: Sedoheptulose 1,7-bisphosphate => Sedoheptulose 7-phosphate. Reaction R01845.
11. Sedoheptulose 7-phosphate + D-Glyceraldehyde 3-phosphate <=> D-Ribose 5-phosphate + D-Xylulose 5-phosphate (R01641, EC 2.2.1.1). Catalysed by transketolase: tkt.
12. D-Ribose 5-phosphate <=> D-Ribulose 5-phosphate (R01056, EC 5.3.1.6). Catalysed by ribose 5-phosphate isomerase A: rpiA (LMK00_11380).
13. From the product of step 11: D-Xylulose 5-phosphate => D-Ribulose 5-phosphate. D-Ribulose 5-phosphate <=> D-Xylulose 5-phosphate (R01529, EC 5.1.3.1). Catalysed by ribulose-phosphate 3-epimerase: rpe (LMK00_09740).
14. D-Ribulose 5-phosphate => D-Ribulose 1,5-bisphosphate. Reaction R01523.

## Further reactions
* Pyruvate => Phosphoenolpyruvate. ATP + Pyruvate + Orthophosphate <=> AMP + Phosphoenolpyruvate + Diphosphate (R00206, EC 2.7.9.1). Catalysed by pyruvate, orthophosphate dikinase: ppdK (LMK00_06510).

This pathway is Carbon fixation in photosynthetic organisms - Lactococcus formosensis.
KEGG pathway lfo00710
Class: Metabolism > Energy metabolism
